Organism: Arachis ipaensis
Source: PlantRegMap
Method: promoter scan with the factor's binding motif, no further support

Genes with the motif in their promoter (192):
Araip.W059U, Araip.XV19H, Araip.CNK6L, Araip.DP4JF, Araip.UY0UW, Araip.8U8F0, Araip.F73NM, Araip.KU94B, Araip.FD7DX, Araip.SJ1NN, Araip.LXA2N, Araip.6FY0F, Araip.8EV61, Araip.L2JGB, Araip.X6VR9, Araip.F5941, Araip.WXG8U, Araip.S3SRW, Araip.IX7QU, Araip.VU7AW, Araip.89I2E, Araip.DZ5A7, Araip.Y2RY2, Araip.HA9JG, Araip.N7K3Y,
Araip.800UG, Araip.GT5WK, Araip.AID8Q, Araip.HRC5J, Araip.5AX8I, Araip.TF6DK, Araip.T9RQP, Araip.J10A3, Araip.K7BW0, Araip.67BDE, Araip.2H2XV, Araip.Q2HEE, Araip.89AKE, Araip.UKK38, Araip.ZX319, Araip.7QP65, Araip.N0GTC, Araip.C16FL, Araip.Q67KQ, Araip.NX2DL, Araip.05XXN, Araip.KPK98, Araip.CJL0D, Araip.MWX33, Araip.Z6494,
Araip.71XEY, Araip.K8P0N, Araip.E8WW3, Araip.WS6S0, Araip.P3TPX, Araip.GL07W, Araip.NQ0G8, Araip.Q69SP, Araip.KY4DP, Araip.UF7GH, Araip.290GK, Araip.X1J30, Araip.X4GVE, Araip.F1H86, Araip.UK7XR, Araip.GP4MH, Araip.2GK31, Araip.WYS4T, Araip.D4J1R, Araip.Y3W90, Araip.ZFS8S, Araip.CF1QH, Araip.AZ45D, Araip.21DP5, Araip.4HP70,
Araip.H0BY2, Araip.QQP2F, Araip.AQ5RU, Araip.53JGQ, Araip.E1GNI, Araip.QIP2H, Araip.6F52Y, Araip.KXA47, Araip.Q6C8U, Araip.YK053, Araip.Z6VNH, Araip.4G0SR, Araip.PD455, Araip.ZJG93, Araip.UF6MD, Araip.3X0BY, Araip.G4US4, Araip.8P4ZD, Araip.UZF4Z, Araip.13EJX, Araip.X0DFN, Araip.Q0T8K, Araip.X5SCA, Araip.NT63I, Araip.183E1,
Araip.4J6FI, Araip.X6XTD, Araip.RUD0N, Araip.CF9CR, Araip.N08YQ, Araip.BJ5NT, Araip.ID2FX, Araip.G9AL8, Araip.I2PDU, Araip.6E2A5, Araip.LE1AX, Araip.ENG6G, Araip.F1YWI, Araip.2K5RT, Araip.UAL3D, Araip.45JH8, Araip.8K5IW, Araip.LDV3C, Araip.70XI9, Araip.TP6H4, Araip.WL3RD, Araip.H0IA1, Araip.WVE7Q, Araip.T6887, Araip.U4I4H,
Araip.X6ZKJ, Araip.B9RM0, Araip.ZV92Z, Araip.L79BX, Araip.CN6TJ, Araip.F0J5K, Araip.MU5GG, Araip.8M4MC, Araip.QTU2G, Araip.WB7IL, Araip.SX72T, Araip.CS4LB, Araip.C0JQU, Araip.K7BDB, Araip.37594, Araip.DYR9N, Araip.88E5A, Araip.25WTQ, Araip.XW6FX, Araip.D3Z85, Araip.6P651, Araip.E22YF, Araip.DD5DT, Araip.GL989, Araip.N7DET,
Araip.AE5V3, Araip.S1X2Y, Araip.Q2L49, Araip.LY7NT, Araip.W0MG3, Araip.Q55MD, Araip.9B0RG, Araip.PX6UV, Araip.JE19H, Araip.27NLH, Araip.AQ014, Araip.58W7K, Araip.21Y8Q, Araip.UR19M, Araip.LQ4US, Araip.EKK4C, Araip.13EII, Araip.M5132, Araip.0Z8RC, Araip.3Z393, Araip.R4XYB, Araip.44W72, Araip.B5XHT, Araip.T1FGQ, Araip.7Q5S6,
Araip.42YMV, Araip.BI9XQ, Araip.97Q18, Araip.5S29E, Araip.FN27R, Araip.T3E7Q, Araip.ZA6TL, Araip.CB9BY, Araip.BH4UN, Araip.R7ERT, Araip.CJ33P, Araip.TE7IZ, Araip.4R85D, Araip.4DQ01, Araip.Q3U94, Araip.YLU8H, Araip.95702

Regulon: Araip.EGQ9J targets
